Cysteine and methionine metabolism - Micromys minutus (European harvest mouse)
KEGG pathway mmiu00270
Organism: Micromys minutus (European harvest mouse)
Derived from the reference map by orthology, which does not show that the pathway is active here.
Only part of this genome's gene assignments is listed here.
Class: Metabolism > Amino acid metabolism

[Methionine degradation (module M00035, partly present)]
1) L-Methionine => S-Adenosyl-L-methionine. Orthophosphate + Diphosphate + S-Adenosyl-L-methionine <=> ATP + L-Methionine + H2O (R00177, EC 2.5.1.6). Catalysed by S-adenosylmethionine synthetase: MAT1A (308428292), MAT2A (308432479), MAT2B (308440076).
2) S-Adenosyl-L-methionine => S-Adenosyl-L-homocysteine. Reaction R04858.
3) S-Adenosyl-L-homocysteine => L-Homocysteine. Reaction R00192.
4) L-Serine + L-Homocysteine => L-Cystathionine. L-Serine + L-Homocysteine <=> L-Cystathionine + H2O (R01290, EC 4.2.1.22). Catalysed by cystathionine beta-synthase: CBS (308437334).

[Further reactions]
* S-Methyl-5-thio-D-ribose 1-phosphate <=> S-Methyl-5-thio-D-ribulose 1-phosphate (R04420, EC 5.3.1.23). Catalysed by methylthioribose-1-phosphate isomerase: MRI1 (308436382).
* L-Cystathionine => L-Homocysteine. L-Cystathionine + H2O <=> L-Homocysteine + Ammonia + Pyruvate (R01286, EC 4.4.1.13). Catalysed by kynurenine---oxoglutarate transaminase / cysteine-S-conjugate beta-lyase / glutamine---phenylpyruvate transaminase: KYAT3 (308420328), KYAT1 (308429099).
* L-Homocysteine => L-Methionine. Betaine + L-Homocysteine <=> N,N-Dimethylglycine + L-Methionine (R02821, EC 2.1.1.5). Catalysed by betaine-homocysteine S-methyltransferase: LOC308427343 (308427343).
* L-Homocysteine => L-Methionine. S-Methyl-L-methionine + L-Homocysteine <=> 2 L-Methionine (R11063, EC 2.1.1.10). Catalysed by homocysteine S-methyltransferase: LOC308427344 (308427344).
* L-Cysteine <=> Pyruvate. L-Cysteine + H2O <=> Hydrogen sulfide + Pyruvate + Ammonia (R00782, EC 4.4.1.13). Catalysed by kynurenine---oxoglutarate transaminase / cysteine-S-conjugate beta-lyase / glutamine---phenylpyruvate transaminase: KYAT3, KYAT1.
* L-Cysteine <=> Mercaptopyruvate. L-Cysteine + 2-Oxoglutarate <=> Mercaptopyruvate + L-Glutamate (R00895, EC 2.6.1.3). Catalysed by cysteine transaminase: CISD1 (308437305).
* L-Cystine => Thiocysteine. L-Cystine + H2O <=> Pyruvate + Ammonia + Thiocysteine (R02408, EC 4.4.1.13). Catalysed by kynurenine---oxoglutarate transaminase / cysteine-S-conjugate beta-lyase / glutamine---phenylpyruvate transaminase: KYAT3, KYAT1.
* (2R)-3-Sulfolactate <=> 3-Sulfopyruvate. (2R)-3-Sulfolactate + NAD+ <=> 3-Sulfopyruvate + NADH + H+ (R07136, EC 1.1.1.37). Catalysed by malate dehydrogenase: MDH2 (308439193).
